A KEGG organism pathway
Organism: Candidatus Promineifilum breve (Prokaryotes > Bacteria > Chloroflexota > Promineifilum)
Projected from a reference pathway through KEGG orthologs, so not all of it need apply to this organism.

[Reaction sequence 1]
1) Acetyl-CoA + Oxaloacetate <=> Citrate. Citrate + CoA <=> Acetyl-CoA + H2O + Oxaloacetate (R00351, EC 2.3.3.1). Catalysed by citrate synthase: citZ (CFX0092_A0247).
2) Citrate <=> cis-Aconitate. Citrate <=> cis-Aconitate + H2O (R01325, EC 4.2.1.3). Catalysed by aconitate hydratase: acnA (CFX0092_A0816).
3) cis-Aconitate <=> Isocitrate. Isocitrate <=> cis-Aconitate + H2O (R01900, EC 4.2.1.3). Catalysed by aconitate hydratase: acnA.
4) Isocitrate => Glyoxylate. Isocitrate <=> Succinate + Glyoxylate (R00479, EC 4.1.3.1). Catalysed by isocitrate/methylisocitrate lyase: aceA (CFX0092_A2024).
5) Acetyl-CoA + Glyoxylate <=> (S)-Malate. (S)-Malate + CoA <=> Acetyl-CoA + H2O + Glyoxylate (R00472, EC 2.3.3.9). Catalysed by malate synthase: aceB (CFX0092_A2023).
6) (S)-Malate <=> Oxaloacetate. (S)-Malate + NAD+ <=> Oxaloacetate + NADH + H+ (R00342, EC 1.1.1.37). Catalysed by malate dehydrogenase: mdh (CFX0092_A1712).

[Reaction sequence 2 (genes listed for only part of it)]
1) D-Ribulose 1,5-bisphosphate => 2-Phosphoglycolate + 3-Phospho-D-glycerate. D-Ribulose 1,5-bisphosphate + Oxygen <=> 3-Phospho-D-glycerate + 2-Phosphoglycolate (R03140, EC 4.1.1.39). Catalysed by ribulose-bisphosphate carboxylase large chain: cbbL (CFX0092_B0544).
2) 2-Phosphoglycolate => Glycolate. 2-Phosphoglycolate + H2O <=> Glycolate + Orthophosphate (R01334, EC 3.1.3.18). Catalysed by phosphoglycolate phosphatase: CFX0092_A3198.
3) Glycolate + Oxygen <=> Glyoxylate + Hydrogen peroxide. Reaction R00475. No gene is listed for this step.
4) Hydrogen peroxide => Oxygen. Reaction R00009. No gene is listed for this step.
5) From the product of step 3: Glyoxylate + L-Glutamate => 2-Oxoglutarate + Glycine. Glycine + 2-Oxoglutarate <=> Glyoxylate + L-Glutamate (R00372, EC 2.6.1.44). Catalysed by alanine-glyoxylate transaminase / serine-glyoxylate transaminase / serine-pyruvate transaminase: pucG (CFX0092_A2936).
* Alternative to step 5: Glyoxylate => Glycine. L-Alanine + Glyoxylate <=> Pyruvate + Glycine (R00369, EC 2.6.1.44). Catalysed by alanine-glyoxylate transaminase / serine-glyoxylate transaminase / serine-pyruvate transaminase: pucG.
6) Glycine => L-Serine. 5,10-Methylenetetrahydrofolate + Glycine + H2O <=> Tetrahydrofolate + L-Serine (R00945, EC 2.1.2.1). Catalysed by glycine hydroxymethyltransferase: glyA (CFX0092_A1476), glyA_gcvT (CFX0092_A2229).
7) L-Serine + Glyoxylate <=> Hydroxypyruvate + Glycine (R00588, EC 2.6.1.45). Catalysed by alanine-glyoxylate transaminase / serine-glyoxylate transaminase / serine-pyruvate transaminase: pucG.
8) Hydroxypyruvate => D-Glycerate. Reaction R01388 or R01392. No gene is listed for this step.
9) D-Glycerate => 3-Phospho-D-glycerate. Reaction R01514. No gene is listed for this step.
10) From the product of step 7: Glycine => Ammonia. Glycine + Tetrahydrofolate + NAD+ <=> 5,10-Methylenetetrahydrofolate + Ammonia + CO2 + NADH + H+ (R01221, EC 1.4.1.27). Catalysed by glycine cleavage system P protein (glycine dehydrogenase): gcvP (CFX0092_A3125); dihydrolipoyl dehydrogenase: lpd (CFX0092_A1710); glycine cleavage system T protein (aminomethyltransferase): CFX0092_A3310; glycine cleavage system H protein: gcvH (CFX0092_A3126).

[Reaction sequence 3]
1) Propanoyl-CoA => (S)-Methylmalonyl-CoA. ATP + Propanoyl-CoA + HCO3- <=> ADP + Orthophosphate + (S)-Methylmalonyl-CoA (R01859, EC 6.4.1.3). Catalysed by propionyl-CoA carboxylase beta subunit: pccB (CFX0092_A3268).
2) (S)-Methylmalonyl-CoA => (R)-Methylmalonyl-CoA. (R)-Methylmalonyl-CoA <=> (S)-Methylmalonyl-CoA (R02765, EC 5.1.99.1). Catalysed by methylmalonyl-CoA/ethylmalonyl-CoA epimerase: CFX0092_A1711.
3) (R)-Methylmalonyl-CoA <=> Succinyl-CoA (R00833, EC 5.4.99.2). Catalysed by methylmalonyl-CoA mutase: CFX0092_B0385, yliK (CFX0092_B0389); methylmalonyl-CoA mutase, N-terminal domain: CFX0092_A0850; methylmalonyl-CoA mutase, C-terminal domain: G040G09 (CFX0092_A0940).

[Further reactions]
* Acetyl-CoA => Acetoacetyl-CoA. 2 Acetyl-CoA <=> CoA + Acetoacetyl-CoA (R00238, EC 2.3.1.9). Catalysed by acetyl-CoA C-acetyltransferase: CFX0092_B0457, CFX0092_A1658, CFX0092_A1205, fadA (CFX0092_A2260).
* (R)-3-Hydroxybutanoyl-CoA => Crotonoyl-CoA. (R)-3-Hydroxybutanoyl-CoA <=> Crotonoyl-CoA + H2O (R03027, EC 4.2.1.55). Catalysed by 3-hydroxybutyryl-CoA dehydratase: CFX0092_A1936.
* (2S)-Ethylmalonyl-CoA <=> (2R)-Ethylmalonyl-CoA (R09979, EC 5.1.99.1). Catalysed by methylmalonyl-CoA/ethylmalonyl-CoA epimerase: CFX0092_A1711.
* L-Glutamate => L-Glutamine. ATP + L-Glutamate + Ammonia <=> ADP + Orthophosphate + L-Glutamine (R00253, EC 6.3.1.2). Catalysed by glutamine synthetase: glnA (CFX0092_A1037).
* D-Glycerate => 2-Phospho-D-glycerate. D-Glycerate + ATP <=> 2-Phospho-D-glycerate + ADP (R08572, EC 2.7.1.165). Catalysed by glycerate 2-kinase: CFX0092_A0545.
* Acetate => Acetyl-CoA. ATP + Acetate + CoA <=> AMP + Diphosphate + Acetyl-CoA (R00235, EC 6.2.1.1). Catalysed by acetyl-CoA synthetase: acsA (CFX0092_A0407), acsA (CFX0092_A1769).
* N-Formylderivatives => Formate. L-Formylkynurenine + H2O <=> Formate + L-Kynurenine (R01959, EC 3.5.1.9). Catalysed by arylformamidase: kynB (CFX0092_A3059).

[Compounds on the reference map, across all species]
Oxygen; CO2; Ammonia; Pyruvate; Acetyl-CoA; L-Glutamate; 2-Oxoglutarate; Hydrogen peroxide; Acetate; Oxaloacetate; Glycine; Succinate; Glyoxylate; Formate; L-Glutamine; L-Serine; Succinyl-CoA; Propanoyl-CoA; Glycerone phosphate; Butanoyl-CoA; (S)-Malate; Citrate; Glycolate; Hydroxypyruvate; 3-Phospho-D-glycerate; Oxalate; D-Glycerate; Glycolaldehyde; Isocitrate; Oxalyl-CoA; Acetoacetyl-CoA; cis-Aconitate; meso-Tartaric acid; 2-Phospho-D-glycerate; (S)-Methylmalonyl-CoA; Formyl-CoA; Crotonoyl-CoA; Pentanoyl-CoA; (R,R)-Tartaric acid; Dihydroxyfumarate; 2-Phosphoglycolate; 4-Hydroxy-2-oxoglutarate; 2-Hydroxy-3-oxopropanoate; D-Ribulose 1,5-bisphosphate; (R)-Methylmalonyl-CoA; Ethylene glycol; Mesaconate; 3-Ethylmalate; 3-Oxalomalate; 3-Propylmalate; Formyl phosphate; 2-Hydroxy-3-oxoadipate; 2-Hydroxy-3-oxosuccinate; trans-2,3-Epoxysuccinate; (R)-3-Hydroxybutanoyl-CoA; L-threo-3-Methylaspartate; L-Malyl-CoA; L-erythro-3-Methylmalyl-CoA; 2-Methylfumaryl-CoA; N-Formylderivatives; (2S)-Ethylmalonyl-CoA; (2S)-Methylsuccinyl-CoA; (2R)-Ethylmalonyl-CoA; D-Ribulose 1-phosphate

This pathway is Glyoxylate and dicarboxylate metabolism - Candidatus Promineifilum breve.
KEGG pathway pbf00630
Class: Metabolism > Carbohydrate metabolism

[Modules complete in this genome]
* Glyoxylate cycle (M00012)
* Glycine cleavage system (M00621)

[Related pathways]
* Glycolysis / Gluconeogenesis; Citrate cycle (TCA cycle); Pentose phosphate pathway; Ascorbate and aldarate metabolism; Fatty acid degradation; Purine metabolism; Alanine, aspartate and glutamate metabolism; Glycine, serine and threonine metabolism; Pyruvate metabolism; Carbon fixation by Calvin cycle; Vitamin B6 metabolism; Nitrogen metabolism
